Organism: Staphylococcus saccharolyticus. Proteins placed by automatic annotation (unreviewed entries).

Member: pyridoxal 5'-phosphate synthase (glutamine hydrolyzing) (EC 4.3.3.6). Genes: pdxS (NCTC11807_02504, A0A380HC60)
  aldehydo-D-ribose 5-phosphate + D-glyceraldehyde 3-phosphate + L-glutamine = pyridoxal 5'-phosphate + L-glutamate + phosphate + 3 H2O + H(+) [RHEA:31507]
Member: pyridoxal 5'-phosphate synthase (glutamine hydrolyzing) (EC 4.3.3.6); glutaminase (EC 3.5.1.2). Genes: pdxT (NCTC11807_02503, A0A380HB24)
  aldehydo-D-ribose 5-phosphate + D-glyceraldehyde 3-phosphate + L-glutamine = pyridoxal 5'-phosphate + L-glutamate + phosphate + 3 H2O + H(+) [RHEA:31507]
  L-glutamine + H2O = L-glutamate + NH4(+) [RHEA:15889]

Pathway: pyridoxal 5'-phosphate biosynthesis (cofactor biosynthesis) in Staphylococcus saccharolyticus.
